Fatty acid biosynthesis in Bacteroidales bacterium CF
Subsystem of KBase model GCF_000473305.1, a genome-scale metabolic model of Bacteroidales bacterium CF. It holds 29 reactions and 18 genes.
The model file names no subsystems; reactions are grouped by the subsystem or pathway that their identifiers have in BiGG, VMH, KEGG or MetaCyc, so a group may be only a fragment of its pathway.

- NADH + 2 H+ + (2E)-Dodecenoyl-[acp] → NAD + Dodecanoyl-ACP in the cytosol. Dodecanoyl-[acyl-carrier protein]:malonyl-CoA C-acyltransferase(decarboxylating, oxoacyl- and enoyl-reducing) (EC 1.3.1.9, 2.3.1.86), encoded by BRDCF_RS07115.
- Dodecanoyl-ACP + Malonyl-acyl-carrierprotein- → CO2 + 3-oxotetradecanoyl-acp + ACP in the cytosol. dodecanoyl-[acyl-carrier-protein]:malonyl-[acyl-carrier-protein] C-acyltransferase (decarboxylating) (EC 2.3.1.179, 2.3.1.180, 2.3.1.41), encoded by (BRDCF_RS00580 and BRDCF_RS06255 and BRDCF_RS02015 and BRDCF_RS06250 and BRDCF_RS08890 and BRDCF_RS04250) or BRDCF_RS06285.
- NADP + HMA ⇌ NADPH + 3-oxotetradecanoyl-acp in the cytosol. (3R)-3-Hydroxytetradecanoyl-[acyl-carrier-protein]:NADP+ oxidoreductase (EC 1.1.1.100, 2.3.1.85, 2.3.1.86), encoded by BRDCF_RS06290 and BRDCF_RS06535 and BRDCF_RS06245.
- CoA + H+ + hexadecanoyl-acp ⇌ Palmitoyl-CoA + ACP in the cytosol. [Acyl-carrier-protein] acetyltransferase, encoded by BRDCF_RS01720.
- H+ + Malonyl-CoA + ACP ⇌ CoA + Malonyl-acyl-carrierprotein- in the cytosol. Malonyl-CoA:[acyl-carrier-protein] S-malonyltransferase (EC 2.3.1.39, 2.3.1.85, 2.3.1.86), encoded by BRDCF_RS01720.
- Butyryl-ACP + Malonyl-acyl-carrierprotein- → CO2 + 3-Oxohexanoyl-[acp] + ACP in the cytosol. butyryl-[acyl-carrier protein]:malonyl-[acyl-carrier-protein] C-acyltransferase (decarboxylating) (EC 2.3.1.179, 2.3.1.180, 2.3.1.41), encoded by (BRDCF_RS00580 and BRDCF_RS06255 and BRDCF_RS02015 and BRDCF_RS06250 and BRDCF_RS08890 and BRDCF_RS04250) or BRDCF_RS06285.
- NADP + D-3-Hydroxyhexanoyl-[acp] ⇌ NADPH + 3-Oxohexanoyl-[acp] in the cytosol. (3R)-3-Hydroxyhexanoyl-[acyl-carrier-protein]:NADP+ oxidoreductase (EC 1.1.1.100, 2.3.1.85, 2.3.1.86), encoded by BRDCF_RS06290 and BRDCF_RS06245 and BRDCF_RS06535.
- Acetyl-CoA + ACP ⇌ CoA + Acetyl-ACP in the cytosol. acetyl-CoA:[acyl-carrier-protein] S-acetyltransferase (EC 2.3.1.179, 2.3.1.180, 2.3.1.38), encoded by BRDCF_RS00580 and BRDCF_RS06255 and BRDCF_RS02015 and BRDCF_RS06250 and BRDCF_RS08890 and BRDCF_RS04250.
- Malonyl-acyl-carrierprotein- + Acetyl-ACP → CO2 + Acetoacetyl-ACP + ACP in the cytosol. Acyl-[acyl-carrier-protein]:malonyl-[acyl-carrier-protein] C-acyltransferase (decarboxylating) (EC 2.3.1.179, 2.3.1.180, 2.3.1.41), encoded by (BRDCF_RS00580 and BRDCF_RS06255 and BRDCF_RS02015 and BRDCF_RS06250 and BRDCF_RS08890 and BRDCF_RS04250) or BRDCF_RS06285.
- NADP + (R)-3-Hydroxybutanoyl-[acyl-carrier protein] ⇌ NADPH + Acetoacetyl-ACP in the cytosol. (3R)-3-Hydroxybutanoyl-[acyl-carrier protein]:NADP+ oxidoreductase (EC 1.1.1.100, 2.3.1.85, 2.3.1.86), encoded by BRDCF_RS06290 and BRDCF_RS06245 and BRDCF_RS06535.
- H2O + 2 NADP + CO2 + Myristoyl-ACP + ACP → 2 NADPH + 2 H+ + Dodecanoyl-ACP + Malonyl-acyl-carrierprotein- in the cytosol. fatty-acyl-ACP synthase (n-C14:0ACP), mitochondrial, no gene assigned.
- H+ + Hexanoyl-ACP + Malonyl-acyl-carrierprotein- → CO2 + 3-oxooctanoyl-acp + ACP in the cytosol. hexanoyl-[acyl-carrier protein]:malonyl-[acyl-carrier-protein] C-acyltransferase (decarboxylating) (EC 2.3.1.179, 2.3.1.180, 2.3.1.41), encoded by (BRDCF_RS00580 and BRDCF_RS06255 and BRDCF_RS02015 and BRDCF_RS06250 and BRDCF_RS08890 and BRDCF_RS04250) or BRDCF_RS06285.
- NADP + (R)-3-Hydroxyoctanoyl-[acyl-carrier protein] ⇌ NADPH + H+ + 3-oxooctanoyl-acp in the cytosol. (3R)-3-Hydroxyoctanoyl-[acyl-carrier-protein]:NADP+ oxidoreductase (EC 1.1.1.100, 2.3.1.85, 2.3.1.86), encoded by BRDCF_RS06290 and BRDCF_RS06245 and BRDCF_RS06535.
- Decanoyl-ACP + Malonyl-acyl-carrierprotein- → CO2 + 3-oxododecanoyl-acp + ACP in the cytosol. Decanoyl-[acyl-carrier protein]:malonyl-[acyl-carrier-protein] C-acyltransferase (decarboxylating) (EC 2.3.1.179, 2.3.1.180, 2.3.1.41), encoded by (BRDCF_RS00580 and BRDCF_RS06255 and BRDCF_RS02015 and BRDCF_RS06250 and BRDCF_RS08890 and BRDCF_RS04250) or BRDCF_RS06285.
- NADP + D-3-Hydroxydodecanoyl-[acp] ⇌ NADPH + 3-oxododecanoyl-acp in the cytosol. (3R)-3-Hydroxydodecanoyl-[acyl-carrier-protein]:NADP+ oxidoreductase (EC 1.1.1.100, 2.3.1.85, 2.3.1.86), encoded by BRDCF_RS06290 and BRDCF_RS06245 and BRDCF_RS06535.
- Myristoyl-ACP + Malonyl-acyl-carrierprotein- → CO2 + 3-oxohexadecanoyl-acp + ACP in the cytosol. Tetradecanoyl-[acyl-carrier protein]:malonyl-[acyl-carrier-protein] C-acyltransferase (decarboxylating) (EC 2.3.1.179, 2.3.1.180, 2.3.1.41), encoded by (BRDCF_RS00580 and BRDCF_RS06255 and BRDCF_RS02015 and BRDCF_RS06250 and BRDCF_RS08890 and BRDCF_RS04250) or BRDCF_RS06285.
- NADP + R-3-hydroxypalmitoyl-acyl-carrierprotein- ⇌ NADPH + 3-oxohexadecanoyl-acp in the cytosol. (3R)-3-Hydroxypalmitoyl-[acyl-carrier-protein]:NADP+ oxidoreductase (EC 1.1.1.100, 2.3.1.85, 2.3.1.86), encoded by BRDCF_RS06290 and BRDCF_RS06245 and BRDCF_RS06535.
- Octanoyl-ACP + Malonyl-acyl-carrierprotein- → CO2 + 3-oxodecanoyl-acp + ACP in the cytosol. Octanoyl-[acyl-carrier protein]:malonyl-[acyl-carrier-protein] C-acyltransferase (decarboxylating) (EC 2.3.1.179, 2.3.1.180, 2.3.1.41), encoded by (BRDCF_RS00580 and BRDCF_RS06255 and BRDCF_RS02015 and BRDCF_RS06250 and BRDCF_RS08890 and BRDCF_RS04250) or BRDCF_RS06285.
- NADP + (R)-3-Hydroxydecanoyl-[acyl-carrier protein] ⇌ NADPH + H+ + 3-oxodecanoyl-acp in the cytosol. (3R)-3-Hydroxydecanoyl-[acyl-carrier-protein]:NADP+ oxidoreductase (EC 1.1.1.100, 2.3.1.85, 2.3.1.86), encoded by BRDCF_RS06290 and BRDCF_RS06535 and BRDCF_RS06245.
- NADH + 2 H+ + (2E)-Decenoyl-[acp] → NAD + Decanoyl-ACP in the cytosol. Decanoyl-[acyl-carrier protein]:malonyl-CoA C-acyltransferase(decarboxylating, oxoacyl- and enoyl-reducing) (EC 1.3.1.9, 2.3.1.86), encoded by BRDCF_RS07115.
- NADH + 2 H+ + But-2-enoyl-[acyl-carrier protein] → NAD + Butyryl-ACP in the cytosol. Butyryl-[acyl-carrier protein]:malonyl-CoA C-acyltransferase(decarboxylating, oxoacyl- and enoyl-reducing) (EC 1.3.1.9, 2.3.1.86), encoded by BRDCF_RS07115.
- NADH + H+ + (2E)-Octadecenoyl-[acp] ⇌ NAD + Stearoyl-[acyl-carrier protein] in the cytosol. rxn07579 (EC 1.3.1.-, 1.3.1.9), encoded by BRDCF_RS07115.
- ATP + CoA + hexadecenoate → PPi + AMP + Hexadecenoyl-CoA in the cytosol. fatty-acid--CoA ligase (hexadecenoate), peroxisomal, encoded by BRDCF_RS02700 and BRDCF_RS11500 and BRDCF_RS10375 and BRDCF_RS02395 and BRDCF_RS05395 and BRDCF_RS05810.
- NADH + H+ + (2E)-Octenoyl-[acp] → NAD + Octanoyl-ACP in the cytosol. Octanoyl-[acyl-carrier protein]:malonyl-CoA C-acyltransferase(decarboxylating, oxoacyl- and enoyl-reducing) (EC 1.3.1.9, 2.3.1.86), encoded by BRDCF_RS07115.
- ATP + CoA + Palmitate → PPi + AMP + H+ + Palmitoyl-CoA in the cytosol. Palmitate:CoA ligase (AMP-forming) (EC 6.2.1.3), encoded by BRDCF_RS02700 and BRDCF_RS11500 and BRDCF_RS10375 and BRDCF_RS02395 and BRDCF_RS05395 and BRDCF_RS05810.
- NADH + H+ + (2E)-Hexadecenoyl-[acp] → NAD + hexadecanoyl-acp in the cytosol. Hexadecanoyl-[acyl-carrier protein]:malonyl-CoA C-acyltransferase(decarboxylating, oxoacyl- and enoyl-reducing) (EC 1.3.1.9, 2.3.1.86), encoded by BRDCF_RS07115.
- NADH + 2 H+ + (2E)-Tetradecenoyl-[acp] → NAD + Myristoyl-ACP in the cytosol. Tetradecanoyl-[acyl-carrier protein]:malonyl-CoA C-acyltransferase(decarboxylating, oxoacyl- and enoyl-reducing) (EC 1.3.1.9, 2.3.1.86), encoded by BRDCF_RS07115.
- NADH + H+ + (2E)-Hexenoyl-[acp] → NAD + Hexanoyl-ACP in the cytosol. Hexanoyl-[acyl-carrier protein]:malonyl-CoA C-acyltransferase(decarboxylating, oxoacyl- and enoyl-reducing) (EC 1.3.1.9, 2.3.1.86), encoded by BRDCF_RS07115.
- 2 H2O + NADP + Tetradecenoyl-CoA → NADPH + O2 + 2 H+ + Myristoyl-CoA in the cytosol. Myristicoyl-CoA desaturase (n-C14:0CoA -> n-C14:1CoA), no gene assigned.

Genes: BRDCF_RS00580, BRDCF_RS06255, BRDCF_RS02015, BRDCF_RS06250, BRDCF_RS08890, BRDCF_RS04250, BRDCF_RS06285, BRDCF_RS07115, BRDCF_RS01720, BRDCF_RS06290, BRDCF_RS06245, BRDCF_RS06535, BRDCF_RS02700, BRDCF_RS11500, BRDCF_RS10375, BRDCF_RS02395, BRDCF_RS05395, BRDCF_RS05810